L-proline degradation into L-glutamate in Malikia spinosa

Class: Amino-acid degradation. Proteins placed by automatic annotation (unreviewed entries).

Sub-pathway: L-glutamate from L-proline
Step 2 of 2: L-glutamate gamma-semialdehyde dehydrogenase (EC 1.2.1.88); proline dehydrogenase (EC 1.5.5.2). Genes: putA (C6P61_00710, A0A2S9KJ11)
  L-glutamate 5-semialdehyde + NAD(+) + H2O = L-glutamate + NADH + 2 H(+) [RHEA:30235]
  L-proline + a quinone = (S)-1-pyrroline-5-carboxylate + a quinol + H(+) [RHEA:23784]
